Organism: Muriicola soli. Proteins placed by automatic annotation (unreviewed entries).

Sub-pathway: glycine from L-serine
Step 1 of 1: glycine hydroxymethyltransferase (EC 2.1.2.1). Genes: glyA (EQY75_07280, A0A411EA60)
  (6R)-5,10-methylene-5,6,7,8-tetrahydrofolate + glycine + H2O = (6S)-5,6,7,8-tetrahydrofolate + L-serine [RHEA:15481]

Pathway: glycine biosynthesis (amino-acid biosynthesis) in Muriicola soli.
